Organism: Xanthomarina gelatinilytica. Proteins placed by automatic annotation (unreviewed entries).

Other members. Genes: D778_02733 (M7MG49)

Pathway: purine nucleoside salvage (purine metabolism) in Xanthomarina gelatinilytica.
